Coenzyme A biosynthesis in Microbacterium thalassium

Class: Cofactor biosynthesis. Proteins placed by automatic annotation (unreviewed entries).

Sub-pathway: CoA from (R)-pantothenate
Step 1 of 5: pantothenate kinase (EC 2.7.1.33). Genes: coaA (HD594_001436, A0A7X0FP50)
  (R)-pantothenate + ATP = (R)-4'-phosphopantothenate + ADP + H(+) [RHEA:16373]
Step 3 of 5: phosphopantothenoylcysteine decarboxylase (EC 4.1.1.36); phosphopantothenate--cysteine ligase (CTP) (EC 6.3.2.5). Genes: coaBC (HD594_003331, A0A7X0KW94)
  N-[(R)-4-phosphopantothenoyl]-L-cysteine + H(+) = (R)-4'-phosphopantetheine + CO2 [RHEA:16793]
  (R)-4'-phosphopantothenate + L-cysteine + CTP = N-[(R)-4-phosphopantothenoyl]-L-cysteine + CMP + diphosphate + H(+) [RHEA:19397]
Step 4 of 5: pantetheine-phosphate adenylyltransferase (EC 2.7.7.3). Genes: coaD (HD594_002471, A0A7X0FR37)
  (R)-4'-phosphopantetheine + ATP + H(+) = 3'-dephospho-CoA + diphosphate [RHEA:19801]
Step 5 of 5: dephospho-CoA kinase (EC 2.7.1.24). Genes: coaE (HD594_002046, A0A7X0FQD0)
  3'-dephospho-CoA + ATP = ADP + CoA + H(+) [RHEA:18245]
